N-acetylneuraminate degradation in Kocuria tytonicola

Class: Amino-sugar metabolism. Proteins placed by automatic annotation (unreviewed entries).

Sub-pathway: D-fructose 6-phosphate from N-acetylneuraminate
Step 5 of 5: glucosamine-6-phosphate deaminase (EC 3.5.99.6). Genes: nagB (EAE32_01090, A0A3L9L6T7)
  alpha-D-glucosamine 6-phosphate + H2O = beta-D-fructose 6-phosphate + NH4(+) [RHEA:12172]
